Myo-inositol biosynthesis in Chroicocephalus maculipennis

Class: Polyol metabolism. Proteins placed by automatic annotation (unreviewed entries).

Sub-pathway: myo-inositol from D-glucose 6-phosphate
Step 1 of 2: inositol-3-phosphate synthase (EC 5.5.1.4). Genes: Isyna1a (CHRMAC_R14781, A0A7K5P300)
  D-glucose 6-phosphate = 1D-myo-inositol 3-phosphate [RHEA:10716]
Step 2 of 2: inositol-phosphate phosphatase (EC 3.1.3.25). Genes: Impa2 (CHRMAC_R10343, A0A7K5ND51)
  a myo-inositol phosphate + H2O = myo-inositol + phosphate [RHEA:24056]

Not placed at a step:
Other members. Genes: Impa1 (CHRMAC_R11909, A0A7K5N8A2)
